Organism: Paenibacillus oralis. Proteins placed by automatic annotation (unreviewed entries).

Sub-pathway: CoA from (R)-pantothenate
Step 1 of 5: pantothenate kinase (EC 2.7.1.33). Genes: coaX (EHV15_09180, A0A3P3TY92)
  (R)-pantothenate + ATP = (R)-4'-phosphopantothenate + ADP + H(+) [RHEA:16373]
Step 3 of 5: phosphopantothenoylcysteine decarboxylase (EC 4.1.1.36); phosphopantothenate--cysteine ligase (CTP) (EC 6.3.2.5). Genes: coaBC (EHV15_29215, A0A3P3UAF5)
  N-[(R)-4-phosphopantothenoyl]-L-cysteine + H(+) = (R)-4'-phosphopantetheine + CO2 [RHEA:16793]
  (R)-4'-phosphopantothenate + L-cysteine + CTP = N-[(R)-4-phosphopantothenoyl]-L-cysteine + CMP + diphosphate + H(+) [RHEA:19397]
Step 4 of 5: pantetheine-phosphate adenylyltransferase (EC 2.7.7.3). Genes: coaD (EHV15_22085, A0A3P3U6P4)
  (R)-4'-phosphopantetheine + ATP + H(+) = 3'-dephospho-CoA + diphosphate [RHEA:19801]
Step 5 of 5: dephospho-CoA kinase (EC 2.7.1.24). Genes: coaE (EHV15_18690, A0A3P3U3K2)
  3'-dephospho-CoA + ATP = ADP + CoA + H(+) [RHEA:18245]

Pathway: coenzyme A biosynthesis (cofactor biosynthesis) in Paenibacillus oralis.
